Betaine biosynthesis via choline pathway in Acinetobacter calcoaceticus

Class: Amine and polyamine biosynthesis. Proteins placed by automatic annotation (unreviewed entries).

Sub-pathway: betaine from betaine aldehyde
Step 1 of 1: betaine-aldehyde dehydrogenase (EC 1.2.1.8); choline dehydrogenase (EC 1.1.99.1). Genes: betA (EC844_11423, A0A4R1XPX8)
  betaine aldehyde + NAD(+) + H2O = glycine betaine + NADH + 2 H(+) [RHEA:15305]
  choline + A = betaine aldehyde + AH2 [RHEA:17433]

Not placed at a step:
Other members. Genes: betI (EC844_11421, A0A4R1XNS4)
